# Mismatch repair - Oncorhynchus nerka (sockeye salmon)
KEGG pathway one03430
Organism: Oncorhynchus nerka (sockeye salmon) (Eukaryotes > Animals > Fishes > other Teleostei)
Genes are placed on KEGG's reference pathway by orthology. The organism may not use every step.
Class: Genetic Information Processing > Replication and repair

[Genes]
- pold2 (115140294): DNA polymerase delta subunit 2 [K02328]
- pold3 (115135583): DNA polymerase delta subunit 3 [K03504]
- pold4 (115145777): DNA polymerase delta subunit 4 [K03505]
- 115111741: proliferating cell nuclear antigen [K04802]
- 115140206: proliferating cell nuclear antigen-like [K04802]
- 115136738: replication protein A 70 kDa DNA-binding subunit-like isoform X1 [K07466]
- 115141838: replication protein A 70 kDa DNA-binding subunit-like isoform X1 [K07466]
- mlh1 (115135326): DNA mismatch repair protein MLH1 [K08734]
- msh2 (115144068): DNA mismatch repair protein MSH2 [K08735]
- msh3 (115111945): DNA mismatch repair protein MSH3 [K08736]
- msh6 (115144375): DNA mismatch repair protein MSH6 [K08737]
- mlh3 (115138511): DNA mismatch repair protein MLH3 [K08739]
- exo1 (115135160): exonuclease 1 [K10746; EC 3.1.-.-]
- lig1 (115115334): DNA ligase 1 [K10747; EC 6.5.1.1, 6.5.1.6, 6.5.1.7]
- 115108445: replication factor C subunit 4-like isoform X1 [K10755]
- rfc5 (115117083): replication factor C subunit 3/5 [K10756]
- pms2 (115144233): DNA mismatch repair protein PMS2 [K10858]
